Organism: Spiroplasma chrysopicola DF-1. Proteins placed by automatic annotation (unreviewed entries).

Sub-pathway: 5-amino-6-(D-ribitylamino)uracil from GTP
Step 1 of 4: GTP cyclohydrolase II (EC 3.5.4.25). Genes: ribBA (SCHRY_v1c07100, R4UIZ8)
  GTP + 4 H2O = 2,5-diamino-6-hydroxy-4-(5-phosphoribosylamino)-pyrimidine + formate + 2 phosphate + 3 H(+) [RHEA:23704]

Pathway: riboflavin biosynthesis (cofactor biosynthesis) in Spiroplasma chrysopicola DF-1.
